AGORA2 Lactobacillus delbrueckii subsp delbrueckii DSM 20074: Glyoxylate and dicarboxylate metabolism
Organism: Lactobacillus delbrueckii subsp delbrueckii DSM 20074
3 reactions and 2 genes.
Reactions are grouped by the subsystem they have in other AGORA2 strains.

1. Glycolate dehydrogenase (NAD), EC 1.1.1.26
   glyoxylate + H+ + NADH => glycolate + NAD+  (cytoplasm)
   Genes: Lactobacillus_delbrueckii_subsp_delbrueckii_DSM_20074.RAST.CDS.325 and Lactobacillus_delbrueckii_subsp_delbrueckii_DSM_20074.RAST.CDS.325

2. Glycolate Dehydrogenase (NADP), EC 1.1.1.79
   glyoxylate + H+ + NADPH => glycolate + NADP+  (cytoplasm)
   Genes: Lactobacillus_delbrueckii_subsp_delbrueckii_DSM_20074.RAST.CDS.325 and Lactobacillus_delbrueckii_subsp_delbrueckii_DSM_20074.RAST.CDS.325

3. Phosphoglycolate Phosphatase, EC 3.1.3.18
   2-phosphonatoglycolate(3-) + H2O => glycolate + phosphate  (cytoplasm)
   Genes: Lactobacillus_delbrueckii_subsp_delbrueckii_DSM_20074.RAST.CDS.521

Genes: Lactobacillus_delbrueckii_subsp_delbrueckii_DSM_20074.RAST.CDS.325, Lactobacillus_delbrueckii_subsp_delbrueckii_DSM_20074.RAST.CDS.521